Organism: Musa acuminata
Source: PlantRegMap
Method: promoter scan with the factor's binding motif, no further support

Genes with the motif in their promoter (783):
GSMUA_Achr6G28270_001, GSMUA_Achr10G24280_001, GSMUA_AchrUn_randomG17700_001, GSMUA_Achr6G35620_001, GSMUA_Achr2G20230_001, GSMUA_Achr8G06070_001, GSMUA_Achr1G03790_001, GSMUA_Achr9G21910_001, GSMUA_Achr3G05190_001, GSMUA_Achr9G01490_001, GSMUA_Achr6G16740_001, GSMUA_Achr10G04860_001, GSMUA_Achr9G14070_001, GSMUA_Achr8G04010_001, GSMUA_Achr2G09330_001, GSMUA_Achr1G05840_001, GSMUA_AchrUn_randomG10760_001, GSMUA_Achr11G03850_001, GSMUA_Achr8G24010_001, GSMUA_Achr11G24680_001, GSMUA_Achr4G19580_001, GSMUA_Achr5G21780_001, GSMUA_Achr5G06470_001, GSMUA_Achr4G23390_001, GSMUA_Achr2G14940_001,
GSMUA_Achr10G24190_001, GSMUA_Achr3G05200_001, GSMUA_Achr9G29120_001, GSMUA_Achr6G35860_001, GSMUA_Achr10G17100_001, GSMUA_Achr1G26590_001, GSMUA_Achr6G36820_001, GSMUA_Achr1G07910_001, GSMUA_Achr4G06260_001, GSMUA_Achr6G09730_001, GSMUA_Achr10G28040_001, GSMUA_Achr11G23010_001, GSMUA_Achr2G12470_001, GSMUA_Achr4G31920_001, GSMUA_Achr5G19060_001, GSMUA_Achr8G22490_001, GSMUA_Achr4G26210_001, GSMUA_Achr3G26200_001, GSMUA_Achr8G31060_001, GSMUA_AchrUn_randomG09130_001, GSMUA_Achr6G22550_001, GSMUA_Achr1G04940_001, GSMUA_Achr11G08680_001, GSMUA_Achr3G04200_001, GSMUA_Achr11G12200_001,
GSMUA_Achr4G14840_001, GSMUA_Achr9G27980_001, GSMUA_Achr8G20160_001, GSMUA_Achr4G23690_001, GSMUA_AchrUn_randomG08620_001, GSMUA_Achr10G11540_001, GSMUA_Achr3G06300_001, GSMUA_Achr1G00190_001, GSMUA_Achr8G21580_001, GSMUA_Achr9G16550_001, GSMUA_Achr9G06590_001, GSMUA_Achr10G20750_001, GSMUA_AchrUn_randomG07480_001, GSMUA_Achr3G25380_001, GSMUA_Achr11G07480_001, GSMUA_Achr9G08940_001, GSMUA_Achr1G11520_001, GSMUA_Achr9G22710_001, GSMUA_Achr4G31750_001, GSMUA_Achr9G13820_001, GSMUA_Achr6G05140_001, GSMUA_Achr8G02900_001, GSMUA_Achr5G09620_001, GSMUA_Achr4G24890_001, GSMUA_Achr9G08120_001,
GSMUA_Achr4G25580_001, GSMUA_Achr10G22560_001, GSMUA_Achr3G21180_001, GSMUA_Achr2G11800_001, GSMUA_Achr8G26330_001, GSMUA_Achr5G23790_001, GSMUA_Achr8G15030_001, GSMUA_Achr9G05290_001, GSMUA_Achr10G24770_001, GSMUA_Achr4G12270_001, GSMUA_Achr10G23530_001, GSMUA_Achr10G07440_001, GSMUA_Achr5G28230_001, GSMUA_Achr5G24650_001, GSMUA_Achr10G15710_001, GSMUA_Achr4G26240_001, GSMUA_Achr11G18070_001, GSMUA_Achr9G15840_001, GSMUA_Achr3G07830_001, GSMUA_Achr8G17690_001, GSMUA_Achr10G18610_001, GSMUA_Achr3G26940_001, GSMUA_Achr2G04550_001, GSMUA_Achr6G26840_001, GSMUA_Achr5G07240_001,
GSMUA_Achr7G23660_001, GSMUA_Achr10G12040_001, GSMUA_Achr8G30130_001, GSMUA_Achr3G01020_001, GSMUA_Achr1G21220_001, GSMUA_Achr1G14060_001, GSMUA_Achr8G07620_001, GSMUA_Achr9G15850_001, GSMUA_Achr4G00260_001, GSMUA_Achr11G26570_001, GSMUA_Achr4G13870_001, GSMUA_Achr9G20320_001, GSMUA_Achr8G23370_001, GSMUA_Achr7G26490_001, GSMUA_Achr2G05900_001, GSMUA_Achr2G10680_001, GSMUA_Achr5G20540_001, GSMUA_Achr7G15350_001, GSMUA_Achr5G15710_001, GSMUA_Achr7G08810_001, GSMUA_Achr9G30810_001, GSMUA_Achr1G07730_001, GSMUA_Achr4G05370_001, GSMUA_Achr3G21120_001, GSMUA_Achr6G28630_001,
GSMUA_Achr4G08410_001, GSMUA_Achr11G08160_001, GSMUA_Achr7G23150_001, GSMUA_Achr6G05790_001, GSMUA_Achr7G22240_001, GSMUA_Achr2G11430_001, GSMUA_Achr6G06560_001, GSMUA_Achr6G05250_001, GSMUA_Achr8G27610_001, GSMUA_Achr2G19890_001, GSMUA_Achr1G17900_001, GSMUA_Achr7G16900_001, GSMUA_Achr2G09320_001, GSMUA_AchrUn_randomG22150_001, GSMUA_Achr10G16930_001, GSMUA_Achr5G29320_001, GSMUA_Achr10G09510_001, GSMUA_Achr9G25460_001, GSMUA_Achr9G00010_001, GSMUA_Achr4G32110_001, GSMUA_Achr8G31140_001, GSMUA_Achr5G04310_001, GSMUA_Achr10G25070_001, GSMUA_Achr6G33150_001, GSMUA_Achr3G30820_001,
GSMUA_AchrUn_randomG20140_001, GSMUA_Achr1G28330_001, GSMUA_Achr3G12320_001, GSMUA_Achr8G07410_001, GSMUA_AchrUn_randomG20652_001, GSMUA_Achr7G10210_001, GSMUA_Achr4G33390_001, GSMUA_Achr7G20090_001, GSMUA_Achr8G12400_001, GSMUA_Achr9G27560_001, GSMUA_Achr1G19670_001, GSMUA_Achr3G03020_001, GSMUA_Achr9G28850_001, GSMUA_Achr9G13270_001, GSMUA_Achr6G00170_001, GSMUA_Achr4G28200_001, GSMUA_Achr3G00600_001, GSMUA_Achr6G28370_001, GSMUA_Achr6G14950_001, GSMUA_Achr11G26620_001, GSMUA_Achr6G34310_001, GSMUA_AchrUn_randomG04130_001, GSMUA_Achr11G16550_001, GSMUA_Achr6G10910_001, GSMUA_Achr6G01630_001,
GSMUA_Achr9G19960_001, GSMUA_Achr9G00020_001, GSMUA_Achr11G24300_001, GSMUA_Achr11G09530_001, GSMUA_Achr1G25000_001, GSMUA_Achr1G14210_001, GSMUA_Achr5G01190_001, GSMUA_Achr4G21970_001, GSMUA_Achr4G11310_001, GSMUA_Achr8G20010_001, GSMUA_Achr8G12410_001, GSMUA_Achr4G33490_001, GSMUA_Achr8G25370_001, GSMUA_Achr2G16600_001, GSMUA_Achr5G14830_001, GSMUA_Achr4G15580_001, GSMUA_Achr6G00420_001, GSMUA_Achr11G04190_001, GSMUA_Achr8G24110_001, GSMUA_Achr1G11620_001, GSMUA_Achr9G27990_001, GSMUA_Achr1G21210_001, GSMUA_Achr1G20480_001, GSMUA_Achr2G14430_001, GSMUA_Achr8G19760_001,
GSMUA_Achr9G18340_001, GSMUA_Achr1G12570_001, GSMUA_Achr6G31000_001, GSMUA_Achr10G11440_001, GSMUA_Achr11G01970_001, GSMUA_Achr11G09610_001, GSMUA_Achr3G08260_001, GSMUA_Achr2G20410_001, GSMUA_Achr1G26400_001, GSMUA_Achr11G04990_001, GSMUA_Achr11G22580_001, GSMUA_Achr1G23790_001, GSMUA_Achr6G32530_001, GSMUA_Achr8G21480_001, GSMUA_Achr3G11310_001, GSMUA_Achr3G05560_001, GSMUA_Achr1G09170_001, GSMUA_Achr1G17780_001, GSMUA_Achr10G06200_001, GSMUA_Achr6G22210_001, GSMUA_Achr8G08690_001, GSMUA_Achr3G07610_001, GSMUA_Achr6G01650_001, GSMUA_Achr7G26150_001, GSMUA_Achr8G10360_001,
GSMUA_Achr8G18950_001, GSMUA_Achr5G17210_001, GSMUA_Achr11G25600_001, GSMUA_Achr10G01540_001, GSMUA_Achr4G20620_001, GSMUA_Achr5G09290_001, GSMUA_Achr1G11210_001, GSMUA_Achr1G19800_001, GSMUA_Achr10G01330_001, GSMUA_Achr8G11240_001, GSMUA_Achr9G02960_001, GSMUA_Achr7G21160_001, GSMUA_Achr10G27970_001, GSMUA_Achr2G15320_001, GSMUA_AchrUn_randomG27900_001, GSMUA_Achr2G19370_001, GSMUA_Achr4G22510_001, GSMUA_Achr7G15680_001, GSMUA_Achr10G30970_001, GSMUA_Achr4G12820_001, GSMUA_AchrUn_randomG10450_001, GSMUA_Achr5G14900_001, GSMUA_Achr2G05032_001, GSMUA_Achr9G07750_001, GSMUA_Achr7G09890_001,
GSMUA_Achr3G31830_001, GSMUA_Achr9G06050_001, GSMUA_Achr9G13600_001, GSMUA_Achr11G22700_001, GSMUA_Achr2G03080_001, GSMUA_Achr5G05490_001, GSMUA_Achr4G09600_001, GSMUA_Achr3G11550_001, GSMUA_Achr10G21090_001, GSMUA_Achr11G11960_001, GSMUA_Achr3G21400_001, GSMUA_Achr5G27830_001, GSMUA_Achr7G08910_001, GSMUA_Achr1G14390_001, GSMUA_Achr10G20040_001, GSMUA_Achr5G00720_001, GSMUA_Achr2G15950_001, GSMUA_Achr10G22450_001, GSMUA_Achr3G28200_001, GSMUA_Achr11G20540_001, GSMUA_Achr9G17460_001, GSMUA_Achr9G15010_001, GSMUA_Achr5G01500_001, GSMUA_Achr3G05460_001, GSMUA_Achr8G30490_001,
GSMUA_Achr2G06610_001, GSMUA_Achr9G02970_001, GSMUA_Achr4G20270_001, GSMUA_Achr2G21080_001, GSMUA_Achr8G14230_001, GSMUA_Achr7G00160_001, GSMUA_Achr1G15950_001, GSMUA_Achr9G13280_001, GSMUA_AchrUn_randomG14820_001, GSMUA_Achr2G11420_001, GSMUA_Achr9G30150_001, GSMUA_Achr10G24080_001, GSMUA_Achr4G04750_001, GSMUA_AchrUn_randomG13240_001, GSMUA_Achr6G22500_001, GSMUA_Achr9G28820_001, GSMUA_Achr8G10350_001, GSMUA_Achr4G06330_001, GSMUA_AchrUn_randomG07690_001, GSMUA_Achr11G03210_001, GSMUA_Achr5G09340_001, GSMUA_Achr8G08100_001, GSMUA_Achr6G04800_001, GSMUA_Achr3G27880_001, GSMUA_Achr7G13620_001,
GSMUA_Achr6G36400_001, GSMUA_Achr4G28190_001, GSMUA_AchrUn_randomG14990_001, GSMUA_AchrUn_randomG27660_001, GSMUA_Achr6G11760_001, GSMUA_Achr10G05330_001, GSMUA_Achr9G05020_001, GSMUA_Achr10G00690_001, GSMUA_Achr8G05370_001, GSMUA_Achr2G17050_001, GSMUA_Achr9G07370_001, GSMUA_Achr2G06080_001, GSMUA_Achr10G02420_001, GSMUA_Achr1G11450_001, GSMUA_Achr8G04210_001, GSMUA_Achr11G03230_001, GSMUA_Achr11G10850_001, GSMUA_Achr1G22700_001, GSMUA_Achr8G04410_001, GSMUA_Achr1G22020_001, GSMUA_Achr1G15350_001, GSMUA_Achr10G06720_001, GSMUA_Achr10G13770_001, GSMUA_Achr2G17230_001, GSMUA_Achr4G27620_001,
GSMUA_AchrUn_randomG14840_001, GSMUA_Achr3G09330_001, GSMUA_Achr4G08290_001, GSMUA_Achr3G30090_001, GSMUA_Achr4G04350_001, GSMUA_Achr11G25610_001, GSMUA_Achr9G20000_001, GSMUA_Achr7G13990_001, GSMUA_Achr4G20870_001, GSMUA_Achr5G11390_001, GSMUA_Achr8G29200_001, GSMUA_Achr10G03780_001, GSMUA_Achr10G22040_001, GSMUA_Achr3G01720_001, GSMUA_Achr11G22620_001, GSMUA_Achr6G07600_001, GSMUA_Achr1G18350_001, GSMUA_Achr8G01690_001, GSMUA_Achr4G20370_001, GSMUA_Achr4G18730_001, GSMUA_Achr8G32570_001, GSMUA_Achr5G06210_001, GSMUA_Achr5G08110_001, GSMUA_Achr9G09710_001, GSMUA_Achr4G03210_001,
GSMUA_Achr2G18300_001, GSMUA_Achr6G04010_001, GSMUA_Achr8G20880_001, GSMUA_Achr9G21880_001, GSMUA_Achr9G06600_001, GSMUA_Achr6G21750_001, GSMUA_Achr9G25600_001, GSMUA_Achr5G13200_001, GSMUA_Achr4G06140_001, GSMUA_Achr10G11550_001, GSMUA_Achr8G33760_001, GSMUA_Achr11G01800_001, GSMUA_Achr3G25750_001, GSMUA_Achr10G26720_001, GSMUA_Achr2G05290_001, GSMUA_Achr8G04310_001, GSMUA_Achr6G18900_001, GSMUA_Achr4G27340_001, GSMUA_Achr10G23620_001, GSMUA_Achr8G15970_001, GSMUA_Achr10G25090_001, GSMUA_Achr3G14430_001, GSMUA_Achr3G24600_001, GSMUA_Achr10G15470_001, GSMUA_Achr11G04180_001,
GSMUA_Achr8G20750_001, GSMUA_Achr1G24430_001, GSMUA_Achr2G15650_001, GSMUA_Achr1G19520_001, GSMUA_Achr6G01440_001, GSMUA_Achr5G03170_001, GSMUA_Achr3G24020_001, GSMUA_Achr7G22470_001, GSMUA_Achr3G31780_001, GSMUA_Achr10G08410_001, GSMUA_Achr4G03430_001, GSMUA_Achr9G27300_001, GSMUA_Achr3G23280_001, GSMUA_Achr10G07460_001, GSMUA_Achr8G25170_001, GSMUA_Achr2G04230_001, GSMUA_Achr6G10430_001, GSMUA_Achr4G04770_001, GSMUA_Achr5G19810_001, GSMUA_Achr8G32180_001, GSMUA_Achr11G26210_001, GSMUA_Achr8G20940_001, GSMUA_Achr7G02420_001, GSMUA_Achr7G12730_001, GSMUA_Achr5G11230_001,
GSMUA_Achr9G08880_001, GSMUA_Achr11G11150_001, GSMUA_Achr9G28160_001, GSMUA_Achr2G08360_001, GSMUA_AchrUn_randomG16870_001, GSMUA_Achr5G04130_001, GSMUA_Achr8G01940_001, GSMUA_Achr3G26680_001, GSMUA_Achr10G01890_001, GSMUA_Achr7G15010_001, GSMUA_Achr5G01550_001, GSMUA_Achr6G09160_001, GSMUA_Achr6G01350_001, GSMUA_Achr10G21560_001, GSMUA_AchrUn_randomG04420_001, GSMUA_Achr9G03830_001, GSMUA_Achr9G05520_001, GSMUA_Achr7G03240_001, GSMUA_Achr2G03930_001, GSMUA_Achr8G11560_001, GSMUA_Achr5G27600_001, GSMUA_Achr10G03890_001, GSMUA_Achr3G08180_001, GSMUA_Achr6G06990_001, GSMUA_Achr6G18370_001,
GSMUA_Achr1G19750_001, GSMUA_Achr6G30990_001, GSMUA_AchrUn_randomG27420_001, GSMUA_Achr3G30430_001, GSMUA_Achr7G02350_001, GSMUA_AchrUn_randomG04470_001, GSMUA_Achr4G32100_001, GSMUA_Achr3G01670_001, GSMUA_Achr3G22630_001, GSMUA_Achr6G01770_001, GSMUA_Achr6G31800_001, GSMUA_AchrUn_randomG20310_001, GSMUA_Achr6G01500_001, GSMUA_Achr2G07820_001, GSMUA_Achr1G26000_001, GSMUA_Achr8G22290_001, GSMUA_Achr9G05300_001, GSMUA_Achr1G07400_001, GSMUA_Achr7G21360_001, GSMUA_Achr6G06050_001, GSMUA_Achr2G00360_001, GSMUA_Achr5G23550_001, GSMUA_Achr11G08360_001, GSMUA_Achr7G18470_001, GSMUA_Achr4G24170_001,
GSMUA_Achr8G00420_001, GSMUA_AchrUn_randomG24270_001, GSMUA_Achr7G03340_001, GSMUA_Achr2G08950_001, GSMUA_Achr4G21990_001, GSMUA_Achr3G17570_001, GSMUA_AchrUn_randomG02550_001, GSMUA_Achr4G20080_001, GSMUA_Achr3G19650_001, GSMUA_Achr9G24140_001, GSMUA_Achr3G11750_001, GSMUA_Achr1G15813_001, GSMUA_Achr10G16210_001, GSMUA_Achr10G06960_001, GSMUA_Achr3G10470_001, GSMUA_Achr1G14790_001, GSMUA_Achr11G01210_001, GSMUA_Achr9G00580_001, GSMUA_Achr3G10720_001, GSMUA_Achr3G29830_001, GSMUA_Achr9G03550_001, GSMUA_Achr10G15640_001, GSMUA_Achr5G16520_001, GSMUA_Achr9G15140_001, GSMUA_AchrUn_randomG06170_001,
GSMUA_Achr11G19030_001, GSMUA_Achr4G13970_001, GSMUA_Achr10G30990_001, GSMUA_Achr5G10670_001, GSMUA_Achr9G17400_001, GSMUA_Achr4G27970_001, GSMUA_Achr7G11700_001, GSMUA_Achr8G29560_001, GSMUA_Achr6G17160_001, GSMUA_Achr2G20940_001, GSMUA_AchrUn_randomG02380_001, GSMUA_Achr10G07180_001, GSMUA_Achr5G04030_001, GSMUA_Achr1G05180_001, GSMUA_Achr6G04450_001, GSMUA_Achr7G14360_001, GSMUA_Achr8G08050_001, GSMUA_Achr4G05470_001, GSMUA_Achr10G11160_001, GSMUA_Achr6G32030_001, GSMUA_Achr9G15270_001, GSMUA_Achr4G10830_001, GSMUA_Achr4G08110_001, GSMUA_Achr11G25480_001, GSMUA_Achr5G28200_001,
GSMUA_Achr4G17490_001, GSMUA_Achr4G12710_001, GSMUA_Achr5G03560_001, GSMUA_Achr4G05530_001, GSMUA_Achr9G12720_001, GSMUA_Achr9G22810_001, GSMUA_Achr4G04640_001, GSMUA_Achr4G07070_001, GSMUA_Achr10G13572_001, GSMUA_Achr10G19590_001, GSMUA_Achr9G00810_001, GSMUA_Achr3G20680_001, GSMUA_Achr4G25310_001, GSMUA_Achr1G10450_001, GSMUA_Achr7G03560_001, GSMUA_Achr4G15070_001, GSMUA_Achr9G16140_001, GSMUA_Achr5G28780_001, GSMUA_Achr1G02450_001, GSMUA_Achr5G04050_001, GSMUA_Achr5G17180_001, GSMUA_Achr6G27920_001, GSMUA_Achr7G27650_001, GSMUA_Achr7G12340_001, GSMUA_Achr9G23510_001,
GSMUA_Achr8G11660_001, GSMUA_Achr11G22050_001, GSMUA_Achr3G22190_001, GSMUA_Achr6G13200_001, GSMUA_Achr6G30390_001, GSMUA_Achr3G10970_001, GSMUA_Achr10G09150_001, GSMUA_Achr5G26530_001, GSMUA_Achr4G09950_001, GSMUA_Achr6G34350_001, GSMUA_Achr4G04630_001, GSMUA_Achr2G16660_001, GSMUA_Achr8G32050_001, GSMUA_Achr6G03790_001, GSMUA_Achr10G21440_001, GSMUA_AchrUn_randomG25040_001, GSMUA_Achr7G16310_001, GSMUA_Achr9G08990_001, GSMUA_Achr6G00510_001, GSMUA_Achr1G07960_001, GSMUA_Achr10G27810_001, GSMUA_Achr7G19470_001, GSMUA_AchrUn_randomG09120_001, GSMUA_Achr3G05890_001, GSMUA_Achr7G05900_001,
GSMUA_Achr8G15080_001, GSMUA_Achr4G26090_001, GSMUA_Achr6G08800_001, GSMUA_Achr9G09820_001, GSMUA_Achr7G22260_001, GSMUA_Achr8G19560_001, GSMUA_Achr6G16450_001, GSMUA_Achr5G27180_001, GSMUA_Achr1G04020_001, GSMUA_Achr9G30340_001, GSMUA_Achr5G16690_001, GSMUA_Achr1G00620_001, GSMUA_Achr7G23510_001, GSMUA_Achr2G19470_001, GSMUA_AchrUn_randomG19890_001, GSMUA_Achr1G09860_001, GSMUA_Achr6G13940_001, GSMUA_Achr1G15740_001, GSMUA_Achr2G17060_001, GSMUA_Achr3G20740_001, GSMUA_Achr8G34270_001, GSMUA_Achr4G29480_001, GSMUA_Achr1G10360_001, GSMUA_Achr10G19280_001, GSMUA_Achr9G01360_001,
GSMUA_Achr9G29530_001, GSMUA_AchrUn_randomG10780_001, GSMUA_Achr8G19420_001, GSMUA_Achr8G33800_001, GSMUA_Achr10G15160_001, GSMUA_Achr4G20230_001, GSMUA_Achr9G13220_001, GSMUA_Achr4G16810_001, GSMUA_Achr11G03730_001, GSMUA_Achr2G05060_001, GSMUA_Achr4G11200_001, GSMUA_Achr1G03700_001, GSMUA_Achr2G15230_001, GSMUA_Achr2G00680_001, GSMUA_Achr6G19510_001, GSMUA_Achr9G25490_001, GSMUA_Achr4G20070_001, GSMUA_Achr1G01700_001, GSMUA_Achr3G11460_001, GSMUA_Achr10G29690_001, GSMUA_Achr1G03980_001, GSMUA_Achr3G22072_001, GSMUA_Achr2G21010_001, GSMUA_Achr9G00490_001, GSMUA_Achr4G05550_001,
GSMUA_Achr9G05260_001, GSMUA_Achr4G18350_001, GSMUA_Achr11G24640_001, GSMUA_Achr8G26710_001, GSMUA_Achr1G12330_001, GSMUA_Achr5G11400_001, GSMUA_Achr11G20040_001, GSMUA_Achr6G23370_001, GSMUA_Achr8G14530_001, GSMUA_Achr4G02630_001, GSMUA_Achr4G23260_001, GSMUA_Achr10G21500_001, GSMUA_Achr1G18780_001, GSMUA_Achr11G21780_001, GSMUA_Achr7G03140_001, GSMUA_Achr5G25160_001, GSMUA_Achr10G05513_001, GSMUA_Achr6G12530_001, GSMUA_Achr1G14100_001, GSMUA_AchrUn_randomG12260_001, GSMUA_Achr11G22340_001, GSMUA_Achr6G35200_001, GSMUA_Achr3G08430_001, GSMUA_Achr7G00950_001, GSMUA_Achr3G29850_001,
GSMUA_Achr6G30820_001, GSMUA_Achr4G05290_001, GSMUA_Achr3G19200_001, GSMUA_Achr3G22800_001, GSMUA_Achr9G27210_001, GSMUA_Achr11G21900_001, GSMUA_Achr10G03000_001, GSMUA_Achr6G25040_001, GSMUA_Achr3G24380_001, GSMUA_Achr8G00430_001, GSMUA_Achr1G06980_001, GSMUA_Achr4G11470_001, GSMUA_Achr4G26570_001, GSMUA_Achr10G17320_001, GSMUA_Achr8G22480_001, GSMUA_Achr10G19060_001, GSMUA_Achr7G00140_001, GSMUA_Achr11G26020_001, GSMUA_Achr11G14380_001, GSMUA_Achr11G17380_001, GSMUA_Achr10G11740_001, GSMUA_Achr11G24170_001, GSMUA_Achr8G04190_001, GSMUA_Achr2G11680_001, GSMUA_AchrUn_randomG24000_001,
GSMUA_AchrUn_randomG19860_001, GSMUA_Achr11G16340_001, GSMUA_Achr4G20740_001, GSMUA_Achr9G05110_001, GSMUA_Achr1G06530_001, GSMUA_Achr1G23730_001, GSMUA_Achr2G12040_001, GSMUA_Achr9G22910_001, GSMUA_Achr3G27970_001, GSMUA_AchrUn_randomG19390_001, GSMUA_Achr6G09820_001, GSMUA_Achr6G24110_001, GSMUA_Achr8G12870_001, GSMUA_Achr7G02590_001, GSMUA_Achr5G28690_001, GSMUA_Achr8G28550_001, GSMUA_Achr3G25260_001, GSMUA_Achr7G08700_001, GSMUA_Achr6G07590_001, GSMUA_Achr6G17210_001, GSMUA_Achr8G29380_001, GSMUA_Achr4G28930_001, GSMUA_Achr4G33380_001, GSMUA_Achr6G14870_001, GSMUA_Achr2G15630_001,
GSMUA_Achr1G01490_001, GSMUA_Achr6G00110_001, GSMUA_Achr4G04730_001, GSMUA_AchrUn_randomG08950_001, GSMUA_Achr3G06250_001, GSMUA_Achr2G01360_001, GSMUA_AchrUn_randomG07760_001, GSMUA_AchrUn_randomG12050_001, GSMUA_Achr3G24080_001, GSMUA_Achr3G23130_001, GSMUA_Achr9G13720_001, GSMUA_Achr2G19760_001, GSMUA_Achr3G18370_001, GSMUA_Achr4G10910_001, GSMUA_Achr8G33750_001, GSMUA_Achr11G20480_001, GSMUA_Achr8G24120_001, GSMUA_Achr1G12210_001, GSMUA_Achr9G14580_001, GSMUA_Achr2G14790_001, GSMUA_Achr1G07890_001, GSMUA_Achr3G30770_001, GSMUA_Achr4G08300_001, GSMUA_Achr11G09640_001, GSMUA_Achr8G02890_001,
GSMUA_Achr1G17800_001, GSMUA_Achr4G06100_001, GSMUA_Achr1G05200_001, GSMUA_Achr10G18480_001, GSMUA_Achr1G07470_001, GSMUA_Achr11G05060_001, GSMUA_Achr6G31660_001, GSMUA_Achr3G05780_001, GSMUA_Achr6G06750_001, GSMUA_Achr6G34420_001, GSMUA_Achr7G08210_001, GSMUA_Achr9G26392_001, GSMUA_Achr10G02080_001, GSMUA_Achr7G04550_001, GSMUA_Achr8G07960_001, GSMUA_Achr5G02620_001, GSMUA_Achr6G18620_001, GSMUA_Achr3G15360_001, GSMUA_Achr9G15220_001, GSMUA_Achr7G10040_001, GSMUA_Achr4G11300_001, GSMUA_Achr1G11530_001, GSMUA_Achr6G18760_001, GSMUA_Achr4G17110_001, GSMUA_Achr2G11940_001,
GSMUA_Achr11G01650_001, GSMUA_Achr7G13730_001, GSMUA_Achr3G02590_001, GSMUA_Achr11G02420_001, GSMUA_Achr2G05260_001, GSMUA_Achr11G21980_001, GSMUA_Achr8G32670_001, GSMUA_Achr6G05180_001, GSMUA_Achr9G30270_001, GSMUA_Achr5G04900_001, GSMUA_Achr5G05000_001, GSMUA_AchrUn_randomG07110_001, GSMUA_Achr5G26570_001, GSMUA_Achr9G22720_001, GSMUA_Achr9G03090_001, GSMUA_Achr7G05990_001, GSMUA_Achr8G12970_001, GSMUA_Achr8G27530_001, GSMUA_Achr8G15560_001, GSMUA_Achr9G17970_001, GSMUA_Achr11G16730_001, GSMUA_Achr5G21390_001, GSMUA_Achr9G02210_001, GSMUA_Achr6G09020_001, GSMUA_AchrUn_randomG01300_001,
GSMUA_Achr9G07220_001, GSMUA_Achr11G00050_001, GSMUA_Achr7G22280_001, GSMUA_Achr4G31320_001, GSMUA_Achr5G28900_001, GSMUA_Achr10G24900_001, GSMUA_Achr10G30660_001, GSMUA_Achr3G06530_001, GSMUA_Achr8G34460_001, GSMUA_Achr7G05490_001, GSMUA_Achr6G13070_001, GSMUA_AchrUn_randomG06310_001, GSMUA_Achr3G12990_001, GSMUA_Achr5G08620_001, GSMUA_Achr9G09560_001, GSMUA_Achr4G18060_001, GSMUA_Achr11G14890_001, GSMUA_Achr10G18950_001, GSMUA_Achr8G29160_001, GSMUA_Achr3G23370_001, GSMUA_Achr3G08480_001, GSMUA_Achr11G21360_001, GSMUA_Achr8G12620_001, GSMUA_Achr6G33510_001, GSMUA_Achr2G04850_001,
GSMUA_Achr6G00410_001, GSMUA_Achr9G24390_001, GSMUA_AchrUn_randomG11200_001, GSMUA_Achr9G13810_001, GSMUA_Achr7G04430_001, GSMUA_Achr11G26230_001, GSMUA_Achr11G10270_001, GSMUA_AchrUn_randomG07300_001

Regulon: GSMUA_Achr6G10390_001 targets
